A KEGG organism pathway
Organism: Rhododendron vialii (Eukaryotes > Plants > Eudicots > Heath family)
Derived from the reference map by orthology, which does not show that the pathway is active here.

Genes
  131333857: F-actin-capping protein subunit alpha [K10364]
  131329078: probable F-actin-capping protein subunit beta isoform X1 [K10365]
  131307383: enolase 1, chloroplastic isoform X1 [K01689; EC 4.2.1.11]
  131314369: cytosolic enolase 3 [K01689; EC 4.2.1.11]
  131318394: enolase isoform X1 [K01689; EC 4.2.1.11]
  131319121: enolase [K01689; EC 4.2.1.11]
  131310996: probable AMP deaminase isoform X1 [K01490; EC 3.5.4.6]
  131321917: AMP deaminase isoform X1 [K01490; EC 3.5.4.6]
  131334822: SUN domain-containing protein 1 [K19347]
  131300187: LIM domain-containing protein WLIM2b isoform X1 [K28541]
  131327974: LIM domain-containing protein WLIM1-like isoform X1 [K28541]
  131332032: LIM domain-containing protein WLIM1-like [K28541]
  131332273: LIM domain-containing protein PLIM2b-like [K28540]
  131334312: LIM domain-containing protein PLIM2c-like isoform X1 [K28540]

Name of this pathway: Cytoskeleton in muscle cells - Rhododendron vialii
KEGG pathway rvl04820
Class: Cellular Processes > Cell motility
